Pentose phosphate pathway in Pararhodobacter marinus

Class: Carbohydrate degradation. Proteins placed by automatic annotation (unreviewed entries).

Sub-pathway: D-ribose 5-phosphate from D-ribulose 5-phosphate (non-oxidative stage)
Step 1 of 1: ribose-5-phosphate isomerase (EC 5.3.1.6). Genes: rpiA (C4N9_10775, A0A2U2C9E0)
  aldehydo-D-ribose 5-phosphate = D-ribulose 5-phosphate [RHEA:14657]

Sub-pathway: D-glyceraldehyde 3-phosphate and beta-D-fructose 6-phosphate from D-ribose 5-phosphate and D-xylulose 5-phosphate (non-oxidative stage)
Step 2 of 3: transaldolase (EC 2.2.1.2). Genes: fsa (C4N9_13205, A0A2U2C8W2)
  D-sedoheptulose 7-phosphate + D-glyceraldehyde 3-phosphate = D-erythrose 4-phosphate + beta-D-fructose 6-phosphate [RHEA:17053]

Sub-pathway: D-ribulose 5-phosphate from D-glucose 6-phosphate (oxidative stage)
Step 1 of 3: glucose-6-phosphate dehydrogenase (NADP(+)) (EC 1.1.1.49); glucose-6-phosphate dehydrogenase [NAD(P)(+)] (EC 1.1.1.363). Genes: zwf (C4N9_05105, A0A2U2CDX4)
  D-glucose 6-phosphate + NADP(+) = 6-phospho-D-glucono-1,5-lactone + NADPH + H(+) [RHEA:15841]
Step 2 of 3: 6-phosphogluconolactonase (EC 3.1.1.31). Genes: pgl (C4N9_05110, A0A2U2CDV7)
  6-phospho-D-glucono-1,5-lactone + H2O = 6-phospho-D-gluconate + H(+) [RHEA:12556]
